One subsystem of 2769485.3 (emmamglass/ProbioticsAndWomensHealth), a genome-scale metabolic model of Parvimonas parva: 4 reactions and 2 genes.
The model file names no subsystems; reactions are grouped by the subsystem or pathway that their identifiers have in BiGG, VMH, KEGG or MetaCyc, so a group may be only a fragment of its pathway.
Gene identifiers with a prefix, such as bhy:BHWA1_00227, appear to be sequence matches in KEGG and can belong to other species.

1. Rxnbwi-11.D, EC 2.7.1.35
   Pyridoxal + ATP ⇌ Pyridoxal phosphate + ADP + H+  (cytosol)
   Genes: bhy:BHWA1_00227

2. 2.7.1.35 (Plastidal), EC 2.7.1.-
   Pyridoxol + ATP ⇌ Pyridoxine phosphate + ADP + H+  (cytosol)
   Genes: bhy:BHWA1_00227

3. 2.7.1.35 (Plastidal)
   PM + ATP ⇌ Pyridoxamine phosphate + ADP + H+  (cytosol)
   Genes: bhy:BHWA1_00227

4. O-Phospho-4-hydroxy-L-threonine phospho-lyase (adding water), EC 4.2.3.1
   4-(Phosphonooxy)-threonine + H2O → 4-Hydroxy-L-threonine + Phosphate  (cytosol)
   Genes: barc:AOA65_0813

Genes: bhy:BHWA1_00227, barc:AOA65_0813

Subsystem: Vitamin B6 metabolism